# Stk40
Organism: Mus musculus (translated from human by orthology)
Evidence: text mining, prediction, high-throughput screens or automatic expansion of pathway diagrams; not curated as such by hand
Identifier: Q7TNL3
Protein name: Serine/threonine-protein kinase 40

Text-mined or predicted regulation:
- Transcription factors without a cited paper, each regulates transcription of Stk40: Atf4 [ARACNe-GTEx, HOCOMOCO, JASPAR, ReMap, DoRothEA confidence B]; Bach1, Bach2, Bcl6, Creb1, Crem, Elf1, Etv4, Fli1, Foxj2, Gabpa, Grhl2, Irf1, Irf3, Klf1, Klf13, Klf9, Maf, Maz, Mnt, Mxi1, Mycn, Nfe2l2, Nfkb1, Smad3, Tbp, Tead2, Tfap4, Zbtb33, Zeb1, Zfp644 [ReMap, DoRothEA confidence D]; Cebpa, Ctcf, Egr1, Esr1, Hnf4a, Mitf, Znf263 [PAZAR, DoRothEA confidence D]; Ets1, Stat1 [PAZAR, ReMap, DoRothEA confidence B]; Fosl2, Nr4a1 [HOCOMOCO, ReMap, DoRothEA confidence C]; Gata2 [ENCODE-proximal, PAZAR, DoRothEA confidence D]; Gata3 [HOCOMOCO, PAZAR, DoRothEA confidence C]; Jun [ENCODE-proximal, HOCOMOCO, ReMap, DoRothEA confidence C]; Jund [HOCOMOCO, JASPAR, ReMap, DoRothEA confidence C]; Nfe2 [JASPAR, ReMap, DoRothEA confidence C]; Nfya [ENCODE-proximal]; Sp1, Yy1 [ENCODE-proximal, ReMap, DoRothEA confidence D]